Organism: Penicillium coprophilum. Proteins placed by automatic annotation (unreviewed entries).

Sub-pathway: CDP-diacylglycerol from sn-glycerol 3-phosphate
Step 3 of 3: phosphatidate cytidylyltransferase (EC 2.7.7.41). Genes: PENCOP_c001G04845 (A0A1V6V7J9)
  a 1,2-diacyl-sn-glycero-3-phosphate + CTP + H(+) = a CDP-1,2-diacyl-sn-glycerol + diphosphate [RHEA:16229]

Not placed at a step:
Other members. Genes: PENCOP_c001G07267 (A0A1V6V622)

Pathway: CDP-diacylglycerol biosynthesis (phospholipid metabolism) in Penicillium coprophilum.
